Tetrahydrofolate interconversion in Antarcticimicrobium sediminis

Class: One-carbon metabolism. Proteins placed by automatic annotation (unreviewed entries).

Member: glycine hydroxymethyltransferase (EC 2.1.2.1); D-alanine 2-hydroxymethyltransferase (EC 2.1.2.7). Genes: glyA (E1B25_02665, A0A4R5F0V8)
  (6R)-5,10-methylene-5,6,7,8-tetrahydrofolate + glycine + H2O = (6S)-5,6,7,8-tetrahydrofolate + L-serine [RHEA:15481]
  (6R)-5,10-methylene-5,6,7,8-tetrahydrofolate + D-alanine + H2O = 2-methylserine + (6S)-5,6,7,8-tetrahydrofolate [RHEA:10064]
Member: methylenetetrahydrofolate reductase (NADH) (EC 1.5.1.54); methylenetetrahydrofolate reductase [NAD(P)H] (EC 1.5.1.20). Genes: metF (E1B25_02855, A0A4R5F190)
  (6S)-5-methyl-5,6,7,8-tetrahydrofolate + NAD(+) = (6R)-5,10-methylene-5,6,7,8-tetrahydrofolate + NADH + H(+) [RHEA:19821]
Member: formate--tetrahydrofolate ligase (EC 6.3.4.3). Genes: fhs (E1B25_06545, A0A4V6PG94)
  (6S)-5,6,7,8-tetrahydrofolate + formate + ATP = (6R)-10-formyltetrahydrofolate + ADP + phosphate [RHEA:20221]
Member: methylenetetrahydrofolate dehydrogenase (NADP(+)) (EC 1.5.1.5); methenyltetrahydrofolate cyclohydrolase (EC 3.5.4.9). Genes: folD (E1B25_06535, A0A4R5EXI4)
  (6R)-5,10-methylene-5,6,7,8-tetrahydrofolate + NADP(+) = (6R)-5,10-methenyltetrahydrofolate + NADPH [RHEA:22812]
  (6R)-5,10-methenyltetrahydrofolate + H2O = (6R)-10-formyltetrahydrofolate + H(+) [RHEA:23700]
